Organism: Lactuca sativa
Source: MapMan bin assignment (PLAZA 5.0)

H/ACA small nucleolar ribonucleoprotein (snoRNP) complex (7):
Lsat_1_v5_gn_4_170400, Lsat_1_v5_gn_4_68860, Lsat_1_v5_gn_5_182900, Lsat_1_v5_gn_2_87640, Lsat_1_v5_gn_8_24760, Lsat_1_v5_gn_9_10421, Lsat_1_v5_gn_8_145841

Pseudouridine synthase (1):
Lsat_1_v5_gn_2_113040

MapMan bin: Protein biosynthesis > ribosome biogenesis > rRNA biosynthesis > post-transcriptional rRNA modification > pseudouridylation
Identifier: 17.1.1.2.2
Parent bin: Protein biosynthesis > ribosome biogenesis > rRNA biosynthesis > post-transcriptional rRNA modification
Child terms with annotated genes: Protein biosynthesis > ribosome biogenesis > rRNA biosynthesis > post-transcriptional rRNA modification > pseudouridylation > H/ACA small nucleolar ribonucleoprotein (snoRNP) rRNA pseudouridylation complex (7); Protein biosynthesis > ribosome biogenesis > rRNA biosynthesis > post-transcriptional rRNA modification > pseudouridylation > rRNA pseudouridine synthase (RsuA) (1)
